Organism: Durio zibethinus
Source: MapMan bin assignment (PLAZA 5.0)

Genes assigned to this bin (20):
Duzib052G1111, Duzib068G0979, Duzib084G0935, Duzib093G2174, Duzib106G1108, Duzib106G1916, Duzib114G0162, Duzib128G1400, Duzib128G1991, Duzib132G1120, Duzib133G1300, Duzib138G1788, Duzib150G1020, Duzib168G1853, Duzib170G0597, Duzib205G0165, Duzib205G0377, Duzib211G0241, Duzib212G0693, Duzib248G0218

MapMan bin: Cytoskeleton organisation > microfilament network > actin polymerisation > actin-depolymerizing factor (ADF)
Identifier: 20.2.2.8
Parent bin: Cytoskeleton organisation > microfilament network > actin polymerisation
